Organism: Gordonia desulfuricans. Proteins placed by automatic annotation (unreviewed entries).

Member: ribonucleoside-diphosphate reductase (EC 1.17.4.1). Genes: nrdF (GYA93_00545, A0A7K3LII1), nrdE (GYA93_00540, A0A7K3LII5)
  a 2'-deoxyribonucleoside 5'-diphosphate + [thioredoxin]-disulfide + H2O = a ribonucleoside 5'-diphosphate + [thioredoxin]-dithiol [RHEA:23252]

Pathway: DNA replication (genetic information processing) in Gordonia desulfuricans.
